NAD(+) biosynthesis in Arenibacter echinorum

Class: Cofactor biosynthesis. Proteins placed by automatic annotation (unreviewed entries).

Sub-pathway: quinolinate from L-kynurenine
Step 1 of 3: kynurenine 3-monooxygenase (EC 1.14.13.9). Genes: kmo (LV92_04050, A0A327QQX5)
  L-kynurenine + NADPH + O2 + H(+) = 3-hydroxy-L-kynurenine + NADP(+) + H2O [RHEA:20545]
Step 2 of 3: kynureninase (EC 3.7.1.3). Genes: kynU (LV92_04045, A0A327QNG2)
  L-kynurenine + H2O = anthranilate + L-alanine + H(+) [RHEA:16813]
  3-hydroxy-L-kynurenine + H2O = 3-hydroxyanthranilate + L-alanine + H(+) [RHEA:25143]
Step 3 of 3: 3-hydroxyanthranilate 3,4-dioxygenase (EC 1.13.11.6). Genes: nbaC (LV92_01016, A0A327RB21)
  3-hydroxyanthranilate + O2 = (2Z,4Z)-2-amino-3-carboxymuconate 6-semialdehyde [RHEA:17953]

Sub-pathway: nicotinate D-ribonucleotide from quinolinate
Step 1 of 1: nicotinate-nucleotide diphosphorylase (carboxylating) (EC 2.4.2.19). Genes: LV92_03748 (A0A327QSP7)
  nicotinate beta-D-ribonucleotide + CO2 + diphosphate = quinolinate + 5-phospho-alpha-D-ribose 1-diphosphate + 2 H(+) [RHEA:12733]

Sub-pathway: deamido-NAD(+) from nicotinate D-ribonucleotide
Step 1 of 1: nicotinate-nucleotide adenylyltransferase (EC 2.7.7.18). Genes: nadD (LV92_01444, A0A327RFU1)
  nicotinate beta-D-ribonucleotide + ATP + H(+) = deamido-NAD(+) + diphosphate [RHEA:22860]

Sub-pathway: NAD(+) from deamido-NAD(+) (ammonia route)
Step 1 of 1: NAD(+) synthase (EC 6.3.1.5). Genes: LV92_00076 (A0A327RIP0)
  deamido-NAD(+) + NH4(+) + ATP = AMP + diphosphate + NAD(+) + H(+) [RHEA:21188]
